One subsystem of EMBL GEMs Phycicoccus jejuensis NRRL B 24460, a genome-scale metabolic model of Phycicoccus jejuensis NRRL B 24460: 4 reactions and 5 genes.
The model file names no subsystems; reactions are grouped by the subsystem or pathway that their identifiers have in BiGG, VMH, KEGG or MetaCyc, so a group may be only a fragment of its pathway.

reaction | equation | compartment | EC | gene rule | PMID
2-oxoglutarate synthase (rev) | 2-Oxoglutarate + CoA + H+ + Oxidized ferredoxin => CO2 + Succinyl-CoA + Reduced ferredoxin | cytosol | 1.2.7.3 | - | -
Pyruvate carboxylase | ATP + Bicarbonate + Pyruvate => ADP + H+ + Oxaloacetate + Phosphate | cytosol | 6.4.1.1 | WP_030527544.1 or WP_030528992.1 | -
Pyruvate dehydrogenase (dihydrolipoamide dehydrogenase) reversible | NAD+ + Dihydrolipoamide => H+ + NADH + Lipoamide | cytosol | 1.8.1.4 | WP_030527377.1 or (WP_030527706.1 and WP_030528049.1) | -
Oxoglutarate dehydrogenase (lipoamide) | 2-Oxoglutarate + H+ + Lipoamide <=> CO2 + S Succinyldihydrolipoamide | cytosol | 1.2.4.2 | - | -

Subsystem: TCA cycle